# Carbohydrate metabolism > sucrose metabolism > triose-phosphate translocation

Organism: Solanum lycopersicum
Source: MapMan bin assignment (PLAZA 5.0)

Carbohydrate metabolism > sucrose metabolism > triose-phosphate translocation > triose phosphate:phosphate translocator (2):
Solyc01g010350.4, Solyc10g008980.4

Identifier: 3.1.1
Parent bin: Carbohydrate metabolism > sucrose metabolism
Child terms with annotated genes: Carbohydrate metabolism > sucrose metabolism > triose-phosphate translocation > triose phosphate:phosphate translocator (2)
